Organism: Oryza sativa ssp. indica
Source: MapMan bin assignment (PLAZA 5.0)

Synthase (1):
OsR498G0305684300.01

Synthase (1):
OsR498G0204525700.01

MapMan bin: Carbohydrate metabolism > nucleotide sugar biosynthesis > nucleotide rhamnose biosynthesis
Identifier: 3.13.6
Parent bin: Carbohydrate metabolism > nucleotide sugar biosynthesis
Child terms with annotated genes: Carbohydrate metabolism > nucleotide sugar biosynthesis > nucleotide rhamnose biosynthesis > UDP-L-rhamnose synthase (RHM) (1); Carbohydrate metabolism > nucleotide sugar biosynthesis > nucleotide rhamnose biosynthesis > dTDP-rhamnose synthase (NRS-ER) (1)
